Murein Biosynthesis in Sphingopyxis terrae NBRC 15098 203 1
Subsystem of EMBL GEMs Sphingopyxis terrae NBRC 15098 203 1, a genome-scale metabolic model of Sphingopyxis terrae NBRC 15098 203 1. It holds 12 reactions and 8 genes.
The model file names no subsystems; reactions are grouped by the subsystem or pathway that their identifiers have in BiGG, VMH, KEGG or MetaCyc, so a group may be only a fragment of its pathway.

- H2O + Two linked disacharide pentapeptide and tripeptide murein units (uncrosslinked, middle of chain) → D-Alanine + Two linked disacharide tetrapeptide and tripeptide murein units (uncrosslinked, middle of chain) in the periplasm. Murein D,D-carboxypeptidase (murein5p3p) (periplasm) (EC 3.4.16.4), encoded by WP_062902447.1.
- H2O + Two linked disacharide tetrapeptide and tripeptide murein units (uncrosslinked, middle of chain) → D-Alanine + Two linked disacharide tripeptide murein units (uncrosslinked, middle of chain) in the periplasm. Murein L,D-carboxypeptidase (murein4p3p) (periplasm) (EC 3.4.17.13), no gene assigned.
- 2 Undecaprenyl-diphospho-N-acetylmuramoyl-(N-acetylglucosamine)-L-ala-D-glu-meso-2,6-diaminopimeloyl-D-ala-D-ala [cytosol] → 2 H+ [cytosol] + 2 Undecaprenyl diphosphate [cytosol] + Two linked disacharide pentapeptide murein units (uncrosslinked, middle of chain) [periplasm]. Murein polymerizing transglycosylase, encoded by WP_062900567.1 or WP_062901165.1 or WP_062901275.1 or WP_062901738.1 or (WP_062901581.1 and WP_062901738.1).
- Two linked disacharide pentapeptide murein units (uncrosslinked, middle of chain) → D-Alanine + Two disacharide linked murein units, pentapeptide crosslinked tetrapeptide (A2pm->D-ala) (middle of chain) in the periplasm. Murein crosslinking transpeptidase 1A:(A2pm->D-ala) (periplasm), encoded by WP_062900567.1 or WP_062902631.1.
- H2O + Two disacharide linked murein units, pentapeptide crosslinked tetrapeptide (A2pm->D-ala) (middle of chain) → D-Alanine + Two disacharide linked murein units, tetrapeptide corsslinked tetrapeptide (A2pm->D-ala) (middle of chain) in the periplasm. Murein D,D-carboxypeptidase (murein5px4p) (periplasm) (EC 3.4.16.4), encoded by WP_062902447.1.
- Two linked disacharide pentapeptide murein units (uncrosslinked, middle of chain) → D-Alanyl-D-alanine + Two disacharide linked murein units, pentapeptide corsslinked tripeptide (A2pm->A2pm) (middle of chain) in the periplasm. Murein crosslinking transpeptidase 1B:(A2pm->A2pm) (periplasm), encoded by WP_062902631.1.
- H2O + Two linked disacharide pentapeptide murein units (uncrosslinked, middle of chain) → D-Alanine + Two linked disacharide pentapeptide and tetrapeptide murein units (uncrosslinked, middle of chain) in the periplasm. Murein D,D-carboxypeptidase (murein5p5p) (periplasm) (EC 3.4.16.4), encoded by WP_062902447.1.
- H2O + Two linked disacharide pentapeptide and tetrapeptide murein units (uncrosslinked, middle of chain) → D-Alanine + Two linked disacharide tetrapeptide murein units (uncrosslinked, middle of chain) in the periplasm. Murein D,D-carboxypeptidase (murein5p4p) (periplasm) (EC 3.4.16.4), encoded by WP_062902447.1.
- H2O + Two linked disacharide tetrapeptide murein units (uncrosslinked, middle of chain) → D-Alanine + Two linked disacharide tetrapeptide and tripeptide murein units (uncrosslinked, middle of chain) in the periplasm. Murein L,D-carboxypeptidase (murein4p4p) (periplasm) (EC 3.4.17.13), no gene assigned.
- Undecaprenyl-diphospho-N-acetylmuramoyl-(N-acetylglucosamine)-L-ala-D-glu-meso-2,6-diaminopimeloyl-D-ala-D-ala [cytosol] + Two linked disacharide pentapeptide murein units (uncrosslinked, middle of chain) [periplasm] → H+ [cytosol] + Undecaprenyl diphosphate [cytosol] + Three linked disacharide pentapeptide murein units (uncrosslinked, middle of chain) [periplasm]. Murein polymerizing transglycosylase 2 (three linked units), encoded by WP_062901738.1 or WP_062902822.1 or (WP_062901581.1 and WP_062901738.1).
- Three linked disacharide pentapeptide murein units (uncrosslinked, middle of chain) → 2 D-Alanine + Three disacharide linked murein units (pentapeptide crosslinked tetrapeptide (A2pm->D-ala) tetrapeptide corsslinked tetrapeptide (A2pm->D-ala)) (middle of chain) in the periplasm. Murein crosslinking transpeptidase 1A:(A2pm->D-ala) (periplasm), encoded by WP_062900567.1 or WP_062902631.1.
- H2O + Three disacharide linked murein units (pentapeptide crosslinked tetrapeptide (A2pm->D-ala) tetrapeptide corsslinked tetrapeptide (A2pm->D-ala)) (middle of chain) → D-Alanine + Three disacharide linked murein units (tetrapeptide crosslinked tetrapeptide (A2pm->D-ala) & tetrapeptide corsslinked tetrapeptide (A2pm->D-ala)) (middle of chain) in the periplasm. Murein D,D-carboxypeptidase (murein5px4px4p) (periplasm) (EC 3.4.16.4), encoded by WP_062902447.1.

Genes: WP_062900567.1, WP_062902631.1, WP_062902447.1, WP_062901165.1, WP_062901275.1, WP_062901738.1, WP_062901581.1, WP_062902822.1